A KEGG organism pathway
Organism: Mucilaginibacter sediminis (Prokaryotes > Bacteria > Bacteroidota > Mucilaginibacter)
Derived from the reference map by orthology, which does not show that the pathway is active here.
Only part of this genome's gene assignments is listed here.

Reactions:
- Cellobiose => D-Glucose. Cellobiose + H2O <=> 2 D-Glucose (R00306, EC 3.2.1.21). Catalysed by beta-glucosidase: ACFGVS_02150.
- Cellodextrin => Cellobiose + D-Glucose. Cellodextrin + (n-2) H2O <=> (n-2) D-Glucose + Cellobiose (R02887, EC 3.2.1.21). Catalysed by beta-glucosidase: ACFGVS_02150.
- beta-D-Glucoside => D-Glucose. beta-D-Glucoside + H2O <=> D-Glucose + ROH (R03527, EC 3.2.1.21). Catalysed by beta-glucosidase: ACFGVS_02150.

The pathway described above: Starch and sucrose metabolism - Mucilaginibacter sediminis
KEGG pathway msew00500
Class: Metabolism > Carbohydrate metabolism
